Organism: Medicago truncatula
Source: MapMan bin assignment (PLAZA 5.0)

Genes assigned to this bin (2):
- Medtr4g095430
- Medtr5g016060

MapMan bin: Protein homeostasis > ubiquitin-proteasome system > ubiquitin-fold protein conjugation > Cullin-based ubiquitylation complexes > CUL3-BTB E3 ubiquitin ligase complexes > BTB/POZ substrate adaptor activities > substrate adaptor (NCL/NCH)
Identifier: 19.2.2.8.2.2.9
Parent bin: Protein homeostasis > ubiquitin-proteasome system > ubiquitin-fold protein conjugation > Cullin-based ubiquitylation complexes > CUL3-BTB E3 ubiquitin ligase complexes > BTB/POZ substrate adaptor activities
